Pentose phosphate pathway in Saccharibacillus sacchari DSM 19268

Class: Carbohydrate degradation. Proteins placed by automatic annotation (unreviewed entries).

Sub-pathway: D-ribose 5-phosphate from D-ribulose 5-phosphate (non-oxidative stage)
Step 1 of 1: ribose-5-phosphate isomerase (EC 5.3.1.6). Genes: rpiA (SacsacDRAFT_0169, A0A010ZX19)
  aldehydo-D-ribose 5-phosphate = D-ribulose 5-phosphate [RHEA:14657]

Sub-pathway: D-glyceraldehyde 3-phosphate and beta-D-fructose 6-phosphate from D-ribose 5-phosphate and D-xylulose 5-phosphate (non-oxidative stage)
Step 2 of 3: transaldolase (EC 2.2.1.2). Genes: tal (SacsacDRAFT_0181, A0A011AML5)
  D-sedoheptulose 7-phosphate + D-glyceraldehyde 3-phosphate = D-erythrose 4-phosphate + beta-D-fructose 6-phosphate [RHEA:17053]
